Organism: Nonomuraea jiangxiensis. Proteins placed by automatic annotation (unreviewed entries).

Sub-pathway: AMP from ADP
Step 1 of 1: adenylate kinase (EC 2.7.4.3). Genes: adk (SAMN05421869_101274, A0A1G7Z0V8), adk (SAMN05421869_103567, A0A1G8G8B7)
  AMP + ATP = 2 ADP [RHEA:12973]

Sub-pathway: AMP from adenine
Step 1 of 1: adenine phosphoribosyltransferase (EC 2.4.2.7). Genes: apt (SAMN05421869_12936, A0A1G9M298)
  AMP + diphosphate = 5-phospho-alpha-D-ribose 1-diphosphate + adenine [RHEA:16609]

Pathway: AMP biosynthesis via salvage pathway (purine metabolism) in Nonomuraea jiangxiensis.
